A KEGG organism pathway
Organism: Paeniglutamicibacter sp. Y32M11 (Prokaryotes > Bacteria > Actinomycetota > Paeniglutamicibacter)
Derived from the reference map by orthology, which does not show that the pathway is active here.

Genes:
* KUF55_00430: 16S ribosomal RNA [K01977]
* KUF55_00470: 16S ribosomal RNA [K01977]
* KUF55_02210: 16S ribosomal RNA [K01977]
* KUF55_02230: 16S ribosomal RNA [K01977]
* KUF55_02265: 16S ribosomal RNA [K01977]
* KUF55_05910: 16S ribosomal RNA [K01977]
* KUF55_05940: 16S ribosomal RNA [K01977]
* KUF55_00440: 23S ribosomal RNA [K01980]
* KUF55_00480: 23S ribosomal RNA [K01980]
* KUF55_02220: 23S ribosomal RNA [K01980]
* KUF55_02235: 23S ribosomal RNA [K01980]
* KUF55_02275: 23S ribosomal RNA [K01980]
* KUF55_05920: 23S ribosomal RNA [K01980]
* KUF55_05945: 23S ribosomal RNA [K01980]
* rrf (KUF55_00445): 5S ribosomal RNA [K01985]
* rrf (KUF55_00485): 5S ribosomal RNA [K01985]
* rrf (KUF55_02225): 5S ribosomal RNA [K01985]
* rrf (KUF55_02240): 5S ribosomal RNA [K01985]
* rrf (KUF55_02250): 5S ribosomal RNA [K01985]
* rrf (KUF55_02280): 5S ribosomal RNA [K01985]
* rrf (KUF55_05925): 5S ribosomal RNA [K01985]
* rrf (KUF55_05950): 5S ribosomal RNA [K01985]
* rpsA (KUF55_07375): 30S ribosomal protein S1 [K02945]
* rpsB (KUF55_04700): 30S ribosomal protein S2 [K02967]
* rpsC (KUF55_12310): 30S ribosomal protein S3 [K02982]
* rpsD (KUF55_08360): 30S ribosomal protein S4 [K02986]
* rpsE (KUF55_12255): 30S ribosomal protein S5 [K02988]
* rpsF (KUF55_18200): 30S ribosomal protein S6 [K02990]
* rpsG (KUF55_12365): 30S ribosomal protein S7 [K02992]
* rpsH (KUF55_12270): 30S ribosomal protein S8 [K02994]
* rpsI (KUF55_12180): 30S ribosomal protein S9 [K02996]
* rpsJ (KUF55_12345): 30S ribosomal protein S10 [K02946]
* rpsK (KUF55_12210): 30S ribosomal protein S11 [K02948]
* rpsL (KUF55_12370): 30S ribosomal protein S12 [K02950]
* rpsM (KUF55_12215): 30S ribosomal protein S13 [K02952]
* rpsN (KUF55_13825): 30S ribosomal protein S14 [K02954]
* rpsO (KUF55_05020): 30S ribosomal protein S15 [K02956]
* rpsP (KUF55_10110): 30S ribosomal protein S16 [K02959]
* rpsQ (KUF55_12295): 30S ribosomal protein S17 [K02961]
* rpsR (KUF55_18190): 30S ribosomal protein S18 [K02963]
* rpsS (KUF55_12320): 30S ribosomal protein S19 [K02965]
* rpsT (KUF55_08565): 30S ribosomal protein S20 [K02968]
* rplA (KUF55_12410): 50S ribosomal protein L1 [K02863]
* rplB (KUF55_12325): 50S ribosomal protein L2 [K02886]
* rplC (KUF55_12340): 50S ribosomal protein L3 [K02906]
* rplD (KUF55_12335): 50S ribosomal protein L4 [K02926]
* rplE (KUF55_12275): 50S ribosomal protein L5 [K02931]
* rplF (KUF55_12265): 50S ribosomal protein L6 [K02933]
* rplI (KUF55_18185): 50S ribosomal protein L9 [K02939]
* rplJ (KUF55_12405): 50S ribosomal protein L10 [K02864]
* rplK (KUF55_12415): 50S ribosomal protein L11 [K02867]
* rplL (KUF55_12400): 50S ribosomal protein L7/L12 [K02935]
* rplM (KUF55_12185): 50S ribosomal protein L13 [K02871]
* rplN (KUF55_12285): 50S ribosomal protein L14 [K02874]
* rplO (KUF55_12245): 50S ribosomal protein L15 [K02876]
* rplP (KUF55_12305): 50S ribosomal protein L16 [K02878]
* rplQ (KUF55_12200): 50S ribosomal protein L17 [K02879]
* rplR (KUF55_12260): 50S ribosomal protein L18 [K02881]
* rplS (KUF55_10085): 50S ribosomal protein L19 [K02884]
* rplT (KUF55_05705): 50S ribosomal protein L20 [K02887]
* rplU (KUF55_07920): 50S ribosomal protein L21 [K02888]
* rplV (KUF55_12315): 50S ribosomal protein L22 [K02890]
* rplW (KUF55_12330): 50S ribosomal protein L23 [K02892]
* rplX (KUF55_12280): 50S ribosomal protein L24 [K02895]
* KUF55_04090: 50S ribosomal protein L25/general stress protein Ctc [K02897]
* rpmA (KUF55_07925): 50S ribosomal protein L27 [K02899]
* rpmB (KUF55_13835): 50S ribosomal protein L28 [K02902]
* rpmC (KUF55_12300): 50S ribosomal protein L29 [K02904]
* rpmD (KUF55_12250): 50S ribosomal protein L30 [K02907]
* KUF55_09695: type B 50S ribosomal protein L31 [K02909]
* rpmF (KUF55_10355): 50S ribosomal protein L32 [K02911]
* rpmG (KUF55_13830): 50S ribosomal protein L33 [K02913]
* rpmH (KUF55_18605): 50S ribosomal protein L34 [K02914]
* rpmI (KUF55_05700): 50S ribosomal protein L35 [K02916]
* ykgO (KUF55_10645): type B 50S ribosomal protein L36 [K02919]
* rpmJ (KUF55_12220): 50S ribosomal protein L36 [K02919]

The pathway described above: Ribosome - Paeniglutamicibacter sp. Y32M11
KEGG pathway paey03010
Class: Genetic Information Processing > Translation
